# Purine metabolism - Clostridium cadaveris
KEGG pathway ccaa00230
Organism: Clostridium cadaveris (Prokaryotes > Bacteria > Clostridia > Clostridium)
Projected from a reference pathway through KEGG orthologs, so not all of it need apply to this organism.
Class: Metabolism > Nucleotide metabolism

[De novo purine biosynthesis, PRPP + glutamine => IMP (module M00048, partly present)]
1) 5-Phospho-alpha-D-ribose 1-diphosphate + L-Glutamine => 5-Phosphoribosylamine. 5-Phosphoribosylamine + Diphosphate + L-Glutamate <=> L-Glutamine + 5-Phospho-alpha-D-ribose 1-diphosphate + H2O (R01072, EC 2.4.2.14). Catalysed by amidophosphoribosyltransferase: KQH81_09235.
2) 5-Phosphoribosylamine => 5'-Phosphoribosylglycinamide. ATP + 5-Phosphoribosylamine + Glycine <=> ADP + Orthophosphate + 5'-Phosphoribosylglycinamide (R04144, EC 6.3.4.13). Catalysed by phosphoribosylamine---glycine ligase: purD (KQH81_09215).
3) 5'-Phosphoribosylglycinamide => 5'-Phosphoribosyl-N-formylglycinamide. 10-Formyltetrahydrofolate + 5'-Phosphoribosylglycinamide <=> Tetrahydrofolate + 5'-Phosphoribosyl-N-formylglycinamide (R04325, EC 2.1.2.2). Catalysed by phosphoribosylglycinamide formyltransferase 1: purN (KQH81_09225).
4) 5'-Phosphoribosyl-N-formylglycinamide => 2-(Formamido)-N1-(5'-phosphoribosyl)acetamidine. ATP + 5'-Phosphoribosyl-N-formylglycinamide + L-Glutamine + H2O <=> ADP + Orthophosphate + 2-(Formamido)-N1-(5'-phosphoribosyl)acetamidine + L-Glutamate (R04463, EC 6.3.5.3). Catalysed by phosphoribosylformylglycinamidine synthase: KQH81_09250.
5) 2-(Formamido)-N1-(5'-phosphoribosyl)acetamidine => Aminoimidazole ribotide. ATP + 2-(Formamido)-N1-(5'-phosphoribosyl)acetamidine <=> ADP + Orthophosphate + Aminoimidazole ribotide (R04208, EC 6.3.3.1). Catalysed by phosphoribosylformylglycinamidine cyclo-ligase: purM (KQH81_09230).
6) Aminoimidazole ribotide => 5-Carboxyamino-1-(5-phospho-D-ribosyl)imidazole. Reaction R07404. No gene is listed for this step.
7) 5-Carboxyamino-1-(5-phospho-D-ribosyl)imidazole <=> 1-(5-Phospho-D-ribosyl)-5-amino-4-imidazolecarboxylate (R07405, EC 5.4.99.18). Catalysed by 5-(carboxyamino)imidazole ribonucleotide mutase: purE (KQH81_09245).
8) 1-(5-Phospho-D-ribosyl)-5-amino-4-imidazolecarboxylate <=> 1-(5'-Phosphoribosyl)-5-amino-4-(N-succinocarboxamide)-imidazole. ATP + 1-(5-Phospho-D-ribosyl)-5-amino-4-imidazolecarboxylate + L-Aspartate <=> ADP + Orthophosphate + 1-(5'-Phosphoribosyl)-5-amino-4-(N-succinocarboxamide)-imidazole (R04591, EC 6.3.2.6). Catalysed by phosphoribosylaminoimidazole-succinocarboxamide synthase: KQH81_09240.
9) 1-(5'-Phosphoribosyl)-5-amino-4-(N-succinocarboxamide)-imidazole <=> 1-(5'-Phosphoribosyl)-5-amino-4-imidazolecarboxamide. 1-(5'-Phosphoribosyl)-5-amino-4-(N-succinocarboxamide)-imidazole <=> Fumarate + 1-(5'-Phosphoribosyl)-5-amino-4-imidazolecarboxamide (R04559, EC 4.3.2.2). Catalysed by adenylosuccinate lyase: KQH81_08265.
10) 1-(5'-Phosphoribosyl)-5-amino-4-imidazolecarboxamide => 1-(5'-Phosphoribosyl)-5-formamido-4-imidazolecarboxamide. 10-Formyltetrahydrofolate + 1-(5'-Phosphoribosyl)-5-amino-4-imidazolecarboxamide <=> Tetrahydrofolate + 1-(5'-Phosphoribosyl)-5-formamido-4-imidazolecarboxamide (R04560, EC 2.1.2.3). Catalysed by phosphoribosylaminoimidazolecarboxamide formyltransferase / IMP cyclohydrolase: purH (KQH81_09220).
11) 1-(5'-Phosphoribosyl)-5-formamido-4-imidazolecarboxamide <=> IMP. IMP + H2O <=> 1-(5'-Phosphoribosyl)-5-formamido-4-imidazolecarboxamide (R01127, EC 3.5.4.10). Catalysed by phosphoribosylaminoimidazolecarboxamide formyltransferase / IMP cyclohydrolase: purH.

[Guanine ribonucleotide biosynthesis, IMP => GDP,GTP (module M00050, partly present)]
1) IMP => Xanthosine 5'-phosphate. IMP + NAD+ + H2O <=> Xanthosine 5'-phosphate + NADH + H+ (R01130, EC 1.1.1.205). Catalysed by IMP dehydrogenase: guaB (KQH81_14025).
2) Xanthosine 5'-phosphate => GMP. ATP + Xanthosine 5'-phosphate + Ammonia <=> AMP + Diphosphate + GMP (R01230, EC 6.3.5.2). Catalysed by GMP synthase (glutamine-hydrolysing): guaA (KQH81_14020). Alternatively: ATP + Xanthosine 5'-phosphate + L-Glutamine + H2O <=> AMP + Diphosphate + GMP + L-Glutamate (R01231, EC 6.3.5.2). Catalysed by GMP synthase (glutamine-hydrolysing): guaA.
3) GMP <=> GDP. ATP + GMP <=> ADP + GDP (R00332, EC 2.7.4.8). Catalysed by guanylate kinase: gmk (KQH81_07605).
4) GDP <=> GTP. Reaction R00330. No gene is listed for this step.

[Adenine ribonucleotide degradation, AMP => Urate (module M00958, partly present)]
1) AMP => IMP. Reaction R00181. No gene is listed for this step.
2) IMP => Inosine. IMP + H2O <=> Inosine + Orthophosphate (R01126, EC 3.1.3.5). Catalysed by 5'/3'-nucleotidase: surE (KQH81_13605); 2',3'-cyclic-nucleotide 2'-phosphodiesterase / 3'-nucleotidase / 5'-nucleotidase: KQH81_12320.
3) From the substrate of step 1: AMP => Adenosine. AMP + H2O <=> Adenosine + Orthophosphate (R00183, EC 3.1.3.5). Catalysed by 5'/3'-nucleotidase: surE; 2',3'-cyclic-nucleotide 2'-phosphodiesterase / 3'-nucleotidase / 5'-nucleotidase: KQH81_12320.
4) Adenosine => Inosine. Adenosine + H2O <=> Inosine + Ammonia (R01560, EC 3.5.4.4). Catalysed by purine-nucleoside/S-methyl-5'-thioadenosine phosphorylase / adenosine deaminase: pgeF (KQH81_07505).
5) Inosine <=> Hypoxanthine. Inosine + Orthophosphate <=> Hypoxanthine + alpha-D-Ribose 1-phosphate (R01863, EC 2.4.2.1). Catalysed by purine-nucleoside phosphorylase: deoD (KQH81_14485); purine-nucleoside/S-methyl-5'-thioadenosine phosphorylase / adenosine deaminase: pgeF.
6) Hypoxanthine => Xanthine. Reaction R01768 or R01769. No gene is listed for this step.
7) Xanthine => Urate. Reaction R02103 or R02107. No gene is listed for this step.

[Adenine ribonucleotide biosynthesis, IMP => ADP,ATP (module M00049, partly present)]
1) IMP => N6-(1,2-Dicarboxyethyl)-AMP. GTP + IMP + L-Aspartate <=> GDP + Orthophosphate + N6-(1,2-Dicarboxyethyl)-AMP (R01135, EC 6.3.4.4). Catalysed by adenylosuccinate synthase: KQH81_16995.
2) N6-(1,2-Dicarboxyethyl)-AMP => AMP. N6-(1,2-Dicarboxyethyl)-AMP <=> Fumarate + AMP (R01083, EC 4.3.2.2). Catalysed by adenylosuccinate lyase: KQH81_08265.
3) AMP <=> ADP. ATP + AMP <=> 2 ADP (R00127, EC 2.7.4.3). Catalysed by adenylate kinase: KQH81_15450.
4) ADP <=> ATP. Reaction R00331. No gene is listed for this step.

[Guanine ribonucleotide degradation, GMP => Urate (module M00959, partly present)]
1) GMP => Guanosine. GMP + H2O <=> Guanosine + Orthophosphate (R01227, EC 3.1.3.5). Catalysed by 5'/3'-nucleotidase: surE; 2',3'-cyclic-nucleotide 2'-phosphodiesterase / 3'-nucleotidase / 5'-nucleotidase: KQH81_12320.
2) Guanosine <=> Guanine. Guanosine + Orthophosphate <=> Guanine + alpha-D-Ribose 1-phosphate (R02147, EC 2.4.2.1). Catalysed by purine-nucleoside phosphorylase: deoD; purine-nucleoside/S-methyl-5'-thioadenosine phosphorylase / adenosine deaminase: pgeF.
3) Guanine => Xanthine. Reaction R01676. No gene is listed for this step.
4) Xanthine => Urate. Reaction R02103 or R02107. No gene is listed for this step.

[Further reactions]
(S)-Allantoin <=> Allantoate. (S)-Allantoin + H2O <=> Allantoate (R02425, EC 3.5.2.5). Catalysed by allantoinase: allB (KQH81_03485), allB (KQH81_03525).
D-Ribose 5-phosphate => 5-Phospho-alpha-D-ribose 1-diphosphate. ATP + D-Ribose 5-phosphate <=> AMP + 5-Phospho-alpha-D-ribose 1-diphosphate (R01049, EC 2.7.6.1). Catalysed by ribose-phosphate pyrophosphokinase: KQH81_14250, KQH81_16035.
1-(5'-Phosphoribosyl)-5-amino-4-imidazolecarboxamide <=> 5-Amino-4-imidazolecarboxyamide. 1-(5'-Phosphoribosyl)-5-amino-4-imidazolecarboxamide + Diphosphate <=> 5-Amino-4-imidazolecarboxyamide + 5-Phospho-alpha-D-ribose 1-diphosphate (R04378, EC 2.4.2.7). Catalysed by adenine phosphoribosyltransferase: KQH81_07145.
Adenine => Hypoxanthine. Adenine + H2O <=> Hypoxanthine + Ammonia (R01244, EC 3.5.4.2). Catalysed by adenine deaminase: ade (KQH81_16545).
Hypoxanthine => IMP. IMP + Diphosphate <=> Hypoxanthine + 5-Phospho-alpha-D-ribose 1-diphosphate (R01132, EC 2.4.2.8). Catalysed by hypoxanthine phosphoribosyltransferase: hpt (KQH81_06940), hpt (KQH81_15900).
Adenine <=> Deoxyadenosine. Deoxyadenosine + Orthophosphate <=> Adenine + 2-Deoxy-D-ribose 1-phosphate (R02557, EC 2.4.2.1). Catalysed by purine-nucleoside phosphorylase: deoD.
dAMP <=> dADP. ATP + dAMP <=> ADP + dADP (R01547, EC 2.7.4.3). Catalysed by adenylate kinase: KQH81_15450.
dAMP <=> Deoxyadenosine. dAMP + H2O <=> Deoxyadenosine + Orthophosphate (R02088, EC 3.1.3.5). Catalysed by 5'/3'-nucleotidase: surE; 2',3'-cyclic-nucleotide 2'-phosphodiesterase / 3'-nucleotidase / 5'-nucleotidase: KQH81_12320.
Deoxyinosine <=> Hypoxanthine. Deoxyinosine + Orthophosphate <=> Hypoxanthine + 2-Deoxy-D-ribose 1-phosphate (R02748, EC 2.4.2.1). Catalysed by purine-nucleoside phosphorylase: deoD.
AMP <=> Adenine. AMP + Diphosphate <=> Adenine + 5-Phospho-alpha-D-ribose 1-diphosphate (R00190, EC 2.4.2.7). Catalysed by adenine phosphoribosyltransferase: KQH81_07145.
Adenosine <=> Adenine. Adenosine + Orthophosphate <=> Adenine + alpha-D-Ribose 1-phosphate (R01561, EC 2.4.2.1). Catalysed by purine-nucleoside phosphorylase: deoD; purine-nucleoside/S-methyl-5'-thioadenosine phosphorylase / adenosine deaminase: pgeF.
Xanthine => Xanthosine 5'-phosphate. Xanthosine 5'-phosphate + Diphosphate <=> Xanthine + 5-Phospho-alpha-D-ribose 1-diphosphate (R02142, EC 2.4.2.22, 2.4.2.8). Catalysed by hypoxanthine phosphoribosyltransferase: hpt; xanthine phosphoribosyltransferase: KQH81_00800.
Xanthosine 5'-phosphate => Xanthosine. Xanthosine 5'-phosphate + H2O <=> Xanthosine + Orthophosphate (R02719, EC 3.1.3.5). Catalysed by 5'/3'-nucleotidase: surE; 2',3'-cyclic-nucleotide 2'-phosphodiesterase / 3'-nucleotidase / 5'-nucleotidase: KQH81_12320.
Xanthosine <=> Xanthine. Xanthosine + Orthophosphate <=> Xanthine + alpha-D-Ribose 1-phosphate (R02297, EC 2.4.2.1). Catalysed by purine-nucleoside phosphorylase: deoD.
Allantoate => (S)-Ureidoglycine. Allantoate + H2O <=> (S)-Ureidoglycine + Ammonia + CO2 (R02423, EC 3.5.3.9). Catalysed by allantoate deiminase: allC (KQH81_03490), KQH81_03500.
(S)-Ureidoglycine => (S)-Ureidoglycolate. (S)-Ureidoglycine + H2O <=> (S)-Ureidoglycolate + Ammonia (R05554, EC 3.5.3.26). Catalysed by (S)-ureidoglycine aminohydrolase: KQH81_03495.
Carbamoyl phosphate => HCO3- + Ammonia. ATP + Ammonia + HCO3- <=> ADP + Carbamoyl phosphate + H2O (R00150, EC 2.7.2.2). Catalysed by carbamate kinase: arcC (KQH81_00630).
P1,P4-Bis(5'-adenosyl)tetraphosphate => ADP. P1,P4-Bis(5'-adenosyl)tetraphosphate + H2O <=> 2 ADP (R00125, EC 3.6.1.41). Catalysed by bis(5'-nucleosyl)-tetraphosphatase (symmetrical): yqeK (KQH81_11140).
ADP => dADP. dADP + Thioredoxin disulfide + H2O <=> Thioredoxin + ADP (R02017, EC 1.17.4.1). Catalysed by ribonucleoside-diphosphate reductase alpha chain: KQH81_09305.
ATP => 3',5'-Cyclic AMP. ATP <=> 3',5'-Cyclic AMP + Diphosphate (R00089, EC 4.6.1.1). Catalysed by adenylate cyclase, class 2: KQH81_04330.
ATP => dATP. ATP + Formate <=> dATP + CO2 + H2O (R11634, EC 1.1.98.6). Catalysed by ribonucleoside-triphosphate reductase (formate): KQH81_16120.
Guanine => GMP. GMP + Diphosphate <=> Guanine + 5-Phospho-alpha-D-ribose 1-diphosphate (R01229, EC 2.4.2.22, 2.4.2.8). Catalysed by hypoxanthine phosphoribosyltransferase: hpt; xanthine phosphoribosyltransferase: KQH81_00800.
GDP => dGDP. dGDP + Thioredoxin disulfide + H2O <=> GDP + Thioredoxin (R02019, EC 1.17.4.1). Catalysed by ribonucleoside-diphosphate reductase alpha chain: KQH81_09305.
dGTP => dGMP. dGTP + H2O <=> dGMP + Diphosphate (R01855, EC 3.6.1.-). Catalysed by XTP/dITP diphosphohydrolase: rdgB (KQH81_13920).
dGMP <=> Deoxyguanosine. dGMP + H2O <=> Deoxyguanosine + Orthophosphate (R01968, EC 3.1.3.5). Catalysed by 5'/3'-nucleotidase: surE; 2',3'-cyclic-nucleotide 2'-phosphodiesterase / 3'-nucleotidase / 5'-nucleotidase: KQH81_12320.
dGMP <=> dGDP. ATP + dGMP <=> ADP + dGDP (R02090, EC 2.7.4.8). Catalysed by guanylate kinase: gmk.
N6-Succino-2-amino-2'-deoxyadenylate => dZMP. N6-Succino-2-amino-2'-deoxyadenylate <=> dZMP + Fumarate (R12851, EC 4.3.2.2). Catalysed by adenylosuccinate lyase: KQH81_08265.
dZMP => dZDP. dZMP + ATP <=> dZDP + ADP (R12852, EC 2.7.4.8). Catalysed by guanylate kinase: gmk.
Deoxyguanosine <=> Guanine. Deoxyguanosine + Orthophosphate <=> Guanine + 2-Deoxy-D-ribose 1-phosphate (R01969, EC 2.4.2.1). Catalysed by purine-nucleoside phosphorylase: deoD.
dGTP => Deoxyguanosine. dGTP + H2O <=> Deoxyguanosine + Triphosphate (R01856, EC 3.1.5.1). Catalysed by dGTPase: KQH81_05350, dgt (KQH81_06000), KQH81_06785.
GTP => Guanosine 3'-diphosphate 5'-triphosphate. ATP + GTP <=> AMP + Guanosine 3'-diphosphate 5'-triphosphate (R00429, EC 2.7.6.5). Catalysed by GTP diphosphokinase / guanosine-3',5'-bis(diphosphate) 3'-diphosphatase: KQH81_07150; GTP pyrophosphokinase: KQH81_04295.
Guanosine 3'-diphosphate 5'-triphosphate <=> Guanosine 3',5'-bis(diphosphate). Guanosine 3'-diphosphate 5'-triphosphate + H2O <=> Guanosine 3',5'-bis(diphosphate) + Orthophosphate (R03409, EC 3.6.1.11, 3.6.1.40). Catalysed by exopolyphosphatase / guanosine-5'-triphosphate,3'-diphosphate pyrophosphatase: KQH81_06400.
Guanosine 3',5'-bis(diphosphate) <=> GDP. Guanosine 3',5'-bis(diphosphate) + H2O <=> GDP + Diphosphate (R00336, EC 3.1.7.2). Catalysed by GTP diphosphokinase / guanosine-3',5'-bis(diphosphate) 3'-diphosphatase: KQH81_07150.
GTP => 3',5'-Cyclic GMP. GTP <=> 3',5'-Cyclic GMP + Diphosphate (R00434, EC 4.6.1.1). Catalysed by adenylate cyclase, class 2: KQH81_04330.
GTP => dGTP. GTP + Formate <=> dGTP + CO2 + H2O (R11633, EC 1.1.98.6). Catalysed by ribonucleoside-triphosphate reductase (formate): KQH81_16120.
ITP => IMP. ITP + H2O <=> IMP + Diphosphate (R00720, EC 3.6.1.66). Catalysed by XTP/dITP diphosphohydrolase: rdgB.
ADP-ribose => D-Ribose 5-phosphate. ADP-ribose + H2O <=> AMP + D-Ribose 5-phosphate (R01054, EC 3.6.1.13, 3.6.1.-). Catalysed by ADP-ribose diphosphatase: KQH81_14590.
alpha-D-Ribose 1-phosphate <=> D-Ribose 5-phosphate (R01057, EC 5.4.2.2, 5.4.2.7). Catalysed by phosphoglucomutase: KQH81_08940; phosphopentomutase: deoB (KQH81_14480).
XTP => Xanthosine 5'-phosphate. XTP + H2O <=> Xanthosine 5'-phosphate + Diphosphate (R02720, EC 3.6.1.66). Catalysed by XTP/dITP diphosphohydrolase: rdgB.
dITP => 2'-Deoxyinosine 5'-phosphate. dITP + H2O <=> 2'-Deoxyinosine 5'-phosphate + Diphosphate (R03531, EC 3.6.1.66). Catalysed by XTP/dITP diphosphohydrolase: rdgB.
2',3'-Cyclic AMP => 3'-AMP. 2',3'-Cyclic AMP + H2O <=> 3'-AMP (R03537, EC 3.1.4.16). Catalysed by 2',3'-cyclic-nucleotide 2'-phosphodiesterase / 3'-nucleotidase / 5'-nucleotidase: KQH81_12320.
3'-AMP => Adenosine. 3'-AMP + H2O <=> Adenosine + Orthophosphate (R01562, EC 3.1.3.6). Catalysed by 5'/3'-nucleotidase: surE; 2',3'-cyclic-nucleotide 2'-phosphodiesterase / 3'-nucleotidase / 5'-nucleotidase: KQH81_12320.
2',3'-Cyclic GMP => Guanosine 3'-phosphate. 2',3'-Cyclic GMP + H2O <=> Guanosine 3'-phosphate (R05135, EC 3.1.4.16). Catalysed by 2',3'-cyclic-nucleotide 2'-phosphodiesterase / 3'-nucleotidase / 5'-nucleotidase: KQH81_12320.
Guanosine 3'-phosphate => Guanosine. Guanosine 3'-phosphate + H2O <=> Guanosine + Orthophosphate (R02148, EC 3.1.3.6). Catalysed by 5'/3'-nucleotidase: surE; 2',3'-cyclic-nucleotide 2'-phosphodiesterase / 3'-nucleotidase / 5'-nucleotidase: KQH81_12320.

[Modules complete in this genome]
PRPP biosynthesis, ribose-5P => PRPP (M00005)
